Organism: Borrelia crocidurae DOU. Proteins placed by automatic annotation (unreviewed entries).

Sub-pathway: CoA from (R)-pantothenate
Step 1 of 5: pantothenate kinase (EC 2.7.1.33). Genes: coaX (BCD_0522, W5SIW9)
  (R)-pantothenate + ATP = (R)-4'-phosphopantothenate + ADP + H(+) [RHEA:16373]
Step 3 of 5: phosphopantothenoylcysteine decarboxylase (EC 4.1.1.36); phosphopantothenate--cysteine ligase (CTP) (EC 6.3.2.5). Genes: coaBC (BCD_0813, W5SIB1)
  N-[(R)-4-phosphopantothenoyl]-L-cysteine + H(+) = (R)-4'-phosphopantetheine + CO2 [RHEA:16793]
  (R)-4'-phosphopantothenate + L-cysteine + CTP = N-[(R)-4-phosphopantothenoyl]-L-cysteine + CMP + diphosphate + H(+) [RHEA:19397]
Step 4 of 5: pantetheine-phosphate adenylyltransferase (EC 2.7.7.3). Genes: coaD (BCD_0700, W5SNU1)
  (R)-4'-phosphopantetheine + ATP + H(+) = 3'-dephospho-CoA + diphosphate [RHEA:19801]

Pathway: coenzyme A biosynthesis (cofactor biosynthesis) in Borrelia crocidurae DOU.
